Organism: Brevundimonas vancanneytii. Proteins placed by automatic annotation (unreviewed entries).

Other members. Genes: metK (NCTC9239_03246, A0A4P1KHT5)

Pathway: S-adenosyl-L-methionine biosynthesis (amino-acid biosynthesis) in Brevundimonas vancanneytii.
